Organism: Novosphingobium sediminis. Proteins placed by automatic annotation (unreviewed entries).

Sub-pathway: phenylpyruvate from prephenate
Step 1 of 1: prephenate dehydratase (EC 4.2.1.51). Genes: pheA (NSE01_21360, A0A512AKV6)
  prephenate + H(+) = 3-phenylpyruvate + CO2 + H2O [RHEA:21648]

Pathway: L-phenylalanine biosynthesis (amino-acid biosynthesis) in Novosphingobium sediminis.
